Organism: Tetradesmus obliquus. Proteins placed by automatic annotation (unreviewed entries).

Sub-pathway: isopentenyl diphosphate from 1-deoxy-D-xylulose 5-phosphate
Step 1 of 6: 1-deoxy-D-xylulose-5-phosphate reductoisomerase (EC 1.1.1.267). Genes: BQ4739_LOCUS10309 (A0A383VYZ9), BQ4739_LOCUS14708 (A0A383W9Y0)
  2-C-methyl-D-erythritol 4-phosphate + NADP(+) = 1-deoxy-D-xylulose 5-phosphate + NADPH + H(+) [RHEA:13717]
Step 4 of 6: 2-C-methyl-D-erythritol 2,4-cyclodiphosphate synthase (EC 4.6.1.12). Genes: BQ4739_LOCUS6184 (A0A383VLB4)
  4-CDP-2-C-methyl-D-erythritol 2-phosphate = 2-C-methyl-D-erythritol 2,4-cyclic diphosphate + CMP [RHEA:23864]

Pathway: isopentenyl diphosphate biosynthesis via DXP pathway (isoprenoid biosynthesis) in Tetradesmus obliquus.
